Organism: Homo sapiens

Components:
ACACB (Acetyl-CoA carboxylase 2, UniProt O00763)
OR52H1 (Olfactory receptor 52H1, UniProt Q8NGJ2)
THRSP (Thyroid hormone-inducible hepatic protein, UniProt Q92748)
MID1IP1 (Mid1-interacting protein 1, UniProt Q9NPA3)

hu.MAP: huMAP3_10295.1
Evidence: machine learning method evidence used in automatic assertion (ECO:0008004)

Complex: Predicted complex ACACB-MID1IP1-OR52H1-THRSP
Complex Portal accession: CPX-12392